One subsystem of EMBL GEMs Kribbia dieselivorans NBRC 106261, a genome-scale metabolic model of Kribbia dieselivorans NBRC 106261: 5 reactions and 3 genes.
The model file names no subsystems; reactions are grouped by the subsystem or pathway that their identifiers have in BiGG, VMH, KEGG or MetaCyc, so a group may be only a fragment of its pathway.

reaction | equation | compartment | EC | gene rule | PMID
FMNH2 dependent monooxygenase | Reduced FMN + O2 + Taurine -> Aminoacetaldehyde + FMN + H+ + H2O + Sulfite | cytosol | - | - | -
Aminoacetaldehyde oxidation | Aminoacetaldehyde + H2O + NAD+ -> Glycine + 2 H+ + NADH | cytosol | - | WP_068400329.1 | -
MSHAMID | H2O + Bimane conjugated mycothiol (mtb) -> 1D-myo-inositol 2-deoxy-D-glucopyranoside + Acetyl-cystine-bimane | cytosol | - | WP_068402761.1 | -
Mycothiol synthase | Acetyl-CoA + Cys-1D-myo-inositol 2-deoxy-D-glucopyranoside -> CoA + Mycothiol (reduced) | cytosol | - | WP_068396778.1 | -
PAPSSH | H2O + 3'-Phosphoadenylyl sulfate -> 2 H+ + Adenosine 3',5'-bisphosphate + Sulfate | cytosol | 3.6.2.2 | - | -

Subsystem: Sulfur metabolism